EMBL GEMs Streptomyces leeuwenhoekii C34 DSM 42122 NRRL B 24963: Phosphate and sulfur
Organism: Streptomyces leeuwenhoekii C34 DSM 42122 NRRL B 24963
7 reactions and 1 gene.
The model file names no subsystems; reactions are grouped by the subsystem or pathway that their identifiers have in BiGG, VMH, KEGG or MetaCyc, so a group may be only a fragment of its pathway.

1. FMN dependent monooxygenase  ethanesulfonate
   O2 + Ethanesulfonate + Flavin mononucleotide reduced → Acetaldehyde + FMN + H+ + H2O + Sulfite  (cytosol)
   Genes: WP_029386465.1

2. FmnRD dependent monooxygenase  methanesulfonate
   Methanesulfonate + O2 + Flavin mononucleotide reduced → Formaldehyde + FMN + H+ + H2O + Sulfite  (cytosol)
   Genes: WP_029386465.1

3. FMN dependent monooxygenase  butanesulfonate
   O2 + Butanesulfonate + Flavin mononucleotide reduced → Butanal + FMN + H+ + H2O + Sulfite  (cytosol)
   Genes: WP_029386465.1

4. FMN dependent monooxygenase  hexanesulfonate
   O2 + Flavin mononucleotide reduced + Hexanesulfonate → FMN + H+ + H2O + Sulfite + Hexanal  (cytosol)
   Genes: WP_029386465.1

5. FMN dependent monooxygenase  taurine
   O2 + Taurine + Flavin mononucleotide reduced → FMN + H+ + H2O + Sulfite + Aminoacetaldehyde  (cytosol)
   Genes: WP_029386465.1

6. FMN dependent monooxygenase  sulfoacetate
   O2 + Flavin mononucleotide reduced + Sulfoacetate → FMN + Glyoxylate + H+ + H2O + Sulfite  (cytosol)
   Genes: WP_029386465.1

7. FMN dependent monooxygenase  isethionate
   O2 + Flavin mononucleotide reduced + Isethionate → FMN + Glycolaldehyde + H+ + H2O + Sulfite  (cytosol)
   Genes: WP_029386465.1